EMBL GEMs Acinetobacter brisouii CIP 110357: Lipopolysaccharide Biosynthesis / Recycling
Organism: Acinetobacter brisouii CIP 110357
11 reactions and 11 genes.
The model file names no subsystems; reactions are grouped by the subsystem or pathway that their identifiers have in BiGG, VMH, KEGG or MetaCyc, so a group may be only a fragment of its pathway.

1. 3-deoxy -D-manno-octulosonic -acid 8-phosphate synthase, EC 2.5.1.55
   D-Arabinose 5-phosphate + H2O + Phosphoenolpyruvate -> 3-Deoxy-D-manno-octulosonate 8-phosphate + Phosphate  (cytosol)
   Genes: kdsA [WP_004900504_1]

2. 3-deoxy-manno-octulosonate-8-phosphatase, EC 3.1.3.45
   H2O + 3-Deoxy-D-manno-octulosonate 8-phosphate -> 3-Deoxy-D-manno-2-octulosonate + Phosphate  (cytosol)
   Genes: P255_RS07810 [WP_004900676_1]

3. 3-deoxy-manno-octulosonate cytidylyltransferase, EC 2.7.7.38
   CTP + 3-Deoxy-D-manno-2-octulosonate -> CMP-3-deoxy-D-manno-octulosonate + Diphosphate  (cytosol)
   Genes: kdsB [WP_004901277_1]

4. 3-deoxy-D-manno-octulosonic acid transferase, EC 2.4.99.12
   CMP-3-deoxy-D-manno-octulosonate + 2,3,2'3'-Tetrakis(beta-hydroxymyristoyl)-D-glucosaminyl-1,6-beta-D-glucosamine 1,4'-bisphosphate -> CMP + H+ + KDO-lipid IV(A)  (cytosol)
   Genes: P255_RS12130 [WP_004902649_1]

5. 3-deoxy-D-manno-octulosonic acid transferase, EC 2.4.99.13
   CMP-3-deoxy-D-manno-octulosonate + KDO-lipid IV(A) -> CMP + H+ + KDO(2)-lipid IV(A)  (cytosol)
   Genes: P255_RS12130 [WP_004902649_1]

6. UDP-N-acetylglucosamine acyltransferase, EC 2.3.1.129
   (R)-3-Hydroxytetradecanoyl-[acyl-carrier protein] + UDP-N-acetyl-D-glucosamine <-> Acyl carrier protein + UDP-3-O-(3-hydroxytetradecanoyl)-N-acetylglucosamine  (cytosol)
   Genes: lpxA [WP_004904922_1] or (acpP [WP_004750816_1] and lpxA [WP_004904922_1])

7. UDP-3-O-acetylglucosamine deacetylase, EC 3.5.1.108
   H2O + UDP-3-O-(3-hydroxytetradecanoyl)-N-acetylglucosamine -> Acetate + UDP-3-O-(3-hydroxytetradecanoyl)-D-glucosamine  (cytosol)
   Genes: lpxC [WP_004902675_1]

8. UDP-3-O-(3-hydroxymyristoyl)glucosamine acyltransferase, EC 2.3.1.191
   (R)-3-Hydroxytetradecanoyl-[acyl-carrier protein] + UDP-3-O-(3-hydroxytetradecanoyl)-D-glucosamine -> Acyl carrier protein + H+ + UDP-2,3-bis(3-hydroxytetradecanoyl)glucosamine  (cytosol)
   Genes: lpxD [WP_004904919_1]

9. Lipid A disaccaride synthase, EC 2.4.1.182
   2,3-Bis(3-hydroxytetradecanoyl)-beta-D-glucosaminyl 1-phosphate + UDP-2,3-bis(3-hydroxytetradecanoyl)glucosamine -> H+ + Lipid A Disaccharide + UDP  (cytosol)
   Genes: lpxB [WP_004900528_1]

10. Tetraacyldisaccharide 4'kinase, EC 2.7.1.130
   ATP + Lipid A Disaccharide -> ADP + H+ + 2,3,2'3'-Tetrakis(beta-hydroxymyristoyl)-D-glucosaminyl-1,6-beta-D-glucosamine 1,4'-bisphosphate  (cytosol)
   Genes: lpxK [WP_004901275_1]

11. UDP-sugar hydrolase, EC 3.6.1.54
   H2O + UDP-2,3-bis(3-hydroxytetradecanoyl)glucosamine -> 2 H+ + 2,3-Bis(3-hydroxytetradecanoyl)-beta-D-glucosaminyl 1-phosphate + UMP  (cytosol)
   Genes: P255_RS06050 [WP_004901560_1]

Genes: kdsB, P255_RS07810, kdsA, lpxB, P255_RS12130, lpxK, lpxD, lpxA, acpP, lpxC, P255_RS06050